Steroid biosynthesis - Bos javanicus (banteng)
KEGG pathway bjv00100
Organism: Bos javanicus (banteng) (Eukaryotes > Animals > Mammals > Artiodactyla)
Projected from a reference pathway through KEGG orthologs, so not all of it need apply to this organism.
Only part of this genome's gene assignments is listed here.
Class: Metabolism > Lipid metabolism

[Cholesterol biosynthesis, FPP => cholesterol (module M00101, partly present)]
1) trans,trans-Farnesyl diphosphate => Presqualene diphosphate. 2 trans,trans-Farnesyl diphosphate <=> Diphosphate + Presqualene diphosphate (R00702, EC 2.5.1.21). Catalysed by farnesyl-diphosphate farnesyltransferase: FDFT1 (133252417).
2) Presqualene diphosphate => Squalene. Presqualene diphosphate + NADPH + H+ <=> Diphosphate + Squalene + NADP+ (R02872, EC 2.5.1.21). Catalysed by farnesyl-diphosphate farnesyltransferase: FDFT1.
3) Squalene => (S)-2,3-Epoxysqualene. Squalene + Oxygen + [Reduced NADPH---hemoprotein reductase] <=> (S)-2,3-Epoxysqualene + [Oxidized NADPH---hemoprotein reductase] + H2O (R02874, EC 1.14.14.17). Catalysed by squalene monooxygenase: SQLE (133260362).
4) (S)-2,3-Epoxysqualene <=> Lanosterol (R03199, EC 5.4.99.7). Catalysed by lanosterol synthase: LSS (133251534).
5) Lanosterol => 4,4-Dimethyl-5alpha-cholesta-8,14,24-trien-3beta-ol. Reaction R05640.
6) 4,4-Dimethyl-5alpha-cholesta-8,14,24-trien-3beta-ol => 14-Demethyllanosterol. 14-Demethyllanosterol + NADP+ <=> 4,4-Dimethyl-5alpha-cholesta-8,14,24-trien-3beta-ol + NADPH + H+ (R05639, EC 1.3.1.70). Catalysed by Delta14-sterol reductase: TM7SF2 (133241423); Delta14-sterol reductase (lamin-B receptor): LBR (133227633).
7) 14-Demethyllanosterol => 4alpha-Methylzymosterol-4-carboxylate. 14-Demethyllanosterol + 6 Ferrocytochrome b5 + 3 Oxygen + 6 H+ <=> 4alpha-Methylzymosterol-4-carboxylate + 6 Ferricytochrome b5 + 4 H2O (R07509, EC 1.14.18.9). Catalysed by methylsterol monooxygenase: MSMO1 (133228480).
8) 4alpha-Methylzymosterol-4-carboxylate => 3-Keto-4-methylzymosterol. Reaction R07494.
9) 3-Keto-4-methylzymosterol => 4alpha-Methylzymosterol. Reaction R07495.
10) 4alpha-Methylzymosterol => 4alpha-Carboxy-5alpha-cholesta-8,24-dien-3beta-ol. 4alpha-Methylzymosterol + 6 Ferrocytochrome b5 + 3 Oxygen + 6 H+ <=> 4alpha-Carboxy-5alpha-cholesta-8,24-dien-3beta-ol + 6 Ferricytochrome b5 + 4 H2O (R12403, EC 1.14.18.9). Catalysed by methylsterol monooxygenase: MSMO1.
11) 4alpha-Carboxy-5alpha-cholesta-8,24-dien-3beta-ol => Zymosterone. Reaction R12404.
12) Zymosterone => Zymosterol. Reaction R12405.
13) Zymosterol <=> 5alpha-Cholest-8-en-3beta-ol. Zymosterol + NADPH + H+ <=> 5alpha-Cholest-8-en-3beta-ol + NADP+ (R07498, EC 1.3.1.72). Catalysed by Delta24-sterol reductase: DHCR24 (133244534).
14) 5alpha-Cholest-8-en-3beta-ol => Lathosterol. Lathosterol <=> 5alpha-Cholest-8-en-3beta-ol (R03353, EC 5.3.3.5). Catalysed by cholestenol Delta-isomerase: EBP (133243284).
15) Lathosterol => 7-Dehydrocholesterol. Lathosterol + 2 Ferrocytochrome b5 + Oxygen + 2 H+ <=> 7-Dehydrocholesterol + 2 Ferricytochrome b5 + 2 H2O (R07215, EC 1.14.19.20). Catalysed by Delta7-sterol 5-desaturase: SC5D (133261864).
16) 7-Dehydrocholesterol => Cholesterol. Cholesterol + NAD+ <=> 7-Dehydrocholesterol + NADH + H+ (R01451, EC 1.3.1.21). Catalysed by 7-dehydrocholesterol reductase: DHCR7 (133241590). Alternatively: Cholesterol + NADP+ <=> 7-Dehydrocholesterol + NADPH + H+ (R01456, EC 1.3.1.21). Catalysed by 7-dehydrocholesterol reductase: DHCR7.

[Further reactions]
* 4alpha-Methyl-5alpha-ergosta-8,14,24(28)-trien-3beta-ol => 4alpha-Methylfecosterol. 4alpha-Methyl-5alpha-ergosta-8,14,24(28)-trien-3beta-ol + NADPH + H+ <=> 4alpha-Methylfecosterol + NADP+ (R07483, EC 1.3.1.70). Catalysed by Delta14-sterol reductase: TM7SF2.
* 4alpha-Methylfecosterol <=> 24-Methylenelophenol (R07484, EC 5.3.3.5). Catalysed by cholestenol Delta-isomerase: EBP.
* Delta7-Avenasterol => 5-Dehydroavenasterol. Delta7-Avenasterol + 2 Ferrocytochrome b5 + Oxygen + 2 H+ <=> 5-Dehydroavenasterol + 2 Ferricytochrome b5 + 2 H2O (R07486, EC 1.14.19.20). Catalysed by Delta7-sterol 5-desaturase: SC5D.
* 5-Dehydroavenasterol <=> Isofucosterol (R07487, EC 1.3.1.21). Catalysed by 7-dehydrocholesterol reductase: DHCR7.
* Isofucosterol => beta-Sitosterol. Isofucosterol + NADPH + H+ <=> beta-Sitosterol + NADP+ (R07488, EC 1.3.1.-). Catalysed by Delta24-sterol reductase: DHCR24.
* Episterol => 5-Dehydroepisterol. Episterol + 2 Ferrocytochrome b5 + Oxygen + 2 H+ <=> 5-Dehydroepisterol + 2 Ferricytochrome b5 + 2 H2O (R07491, EC 1.14.19.20). Catalysed by Delta7-sterol 5-desaturase: SC5D.
* 5-Dehydroepisterol <=> 24-Methylenecholesterol (R07492, EC 1.3.1.21). Catalysed by 7-dehydrocholesterol reductase: DHCR7.
* 24-Methylenecholesterol => Campesterol. 24-Methylenecholesterol + NADPH + H+ <=> Campesterol + NADP+ (R07493, EC 1.3.1.-). Catalysed by Delta24-sterol reductase: DHCR24.
* Calcidiol => Calcitriol. Calcidiol + 2 Reduced adrenal ferredoxin + 2 H+ + Oxygen <=> Calcitriol + Oxidized adrenal ferredoxin + H2O (R03610, EC 1.14.15.18). Catalysed by calcidiol 1-monooxygenase (25-hydroxyvitamin D3 1alpha-hydroxylase): 133247643.
* Episterol => 5,7,24(28)-Ergostatrienol. Episterol + 2 Ferrocytochrome b5 + Oxygen + 2 H+ <=> 5,7,24(28)-Ergostatrienol + 2 Ferricytochrome b5 + 2 H2O (R07505). Catalysed by Delta7-sterol 5-desaturase: SC5D.
* 24-Methylenecholesterol => 24-epi-Campesterol. 24-Methylenecholesterol + NADPH + H+ <=> 24-epi-Campesterol + NADP+ (R11096, EC 1.3.1.-). Catalysed by Delta24-sterol reductase: DHCR24.
* Lanosterol <=> 24,25-Dihydrolanosterol. Lanosterol + NADPH + H+ <=> 24,25-Dihydrolanosterol + NADP+ (R03689, EC 1.3.1.72). Catalysed by Delta24-sterol reductase: DHCR24.
* 14-Demethyllanosterol <=> 4,4-Dimethyl-5alpha-cholesta-8-en-3beta-ol. 14-Demethyllanosterol + NADPH + H+ <=> 4,4-Dimethyl-5alpha-cholesta-8-en-3beta-ol + NADP+ (R07499, EC 1.3.1.72). Catalysed by Delta24-sterol reductase: DHCR24.
* Zymosterol <=> 5alpha-Cholesta-7,24-dien-3beta-ol (R04804, EC 5.3.3.5). Catalysed by cholestenol Delta-isomerase: EBP.
* 7-Dehydrodesmosterol <=> 7-Dehydrocholesterol. 7-Dehydrodesmosterol + NADPH + H+ <=> 7-Dehydrocholesterol + NADP+ (R07507, EC 1.3.1.72). Catalysed by Delta24-sterol reductase: DHCR24.
* Lathosterol <=> 5alpha-Cholesta-7,24-dien-3beta-ol. Lathosterol + NADP+ <=> 5alpha-Cholesta-7,24-dien-3beta-ol + NADPH + H+ (R05703, EC 1.3.1.72). Catalysed by Delta24-sterol reductase: DHCR24.
* Cholesterol <=> Desmosterol. Cholesterol + NADP+ <=> Desmosterol + H+ + NADPH (R01457, EC 1.3.1.72). Catalysed by Delta24-sterol reductase: DHCR24.
* Cholesterol ester => Cholesterol. Cholesterol ester + H2O <=> Cholesterol + Fatty acid (R01462, EC 3.1.1.13). Catalysed by lysosomal acid lipase/cholesteryl ester hydrolase: LIPA (133239147); bile salt-stimulated lipase: CEL (133257692).
* Calcidiol => Secalciferol. Calcidiol + 2 Reduced adrenal ferredoxin + 2 H+ + Oxygen <=> Secalciferol + 2 Oxidized adrenal ferredoxin + H2O (R09516, EC 1.14.15.16). Catalysed by vitamin D3 24-hydroxylase: 133259923.
* Calcitriol => Calcitetrol. Calcitriol + 2 Reduced adrenal ferredoxin + 2 H+ + Oxygen <=> Calcitetrol + 2 Oxidized adrenal ferredoxin + H2O (R09515, EC 1.14.15.16). Catalysed by vitamin D3 24-hydroxylase: 133259923.
